pglyrp1
Organism: Xenopus tropicalis

Receptors in cell-cell communication lists:
1. tnfrsf1a: listed by ConnectomeDB2025; inferred from the human pair; PMID 34163464